A KEGG organism pathway
Organism: Haloimpatiens sporogenes (Prokaryotes > Bacteria > Clostridia > Haloimpatiens)
Projected from a reference pathway through KEGG orthologs, so not all of it need apply to this organism.
Only part of this genome's gene assignments is listed here.

Reactions
- L-Glutamine => Ammonia. L-Glutamine + H2O <=> L-Glutamate + Ammonia (R00256, EC 3.5.1.2). Catalysed by glutaminase: glsA (ACER0A_004055).

This pathway is Arginine biosynthesis - Haloimpatiens sporogenes.
KEGG pathway hspg00220
Class: Metabolism > Amino acid metabolism
